One subsystem of KBase model GCF_001021085.1, a genome-scale metabolic model of Candidatus Liberibacter africanus PTSAPSY: 12 reactions and 12 genes.
The model file names no subsystems; reactions are grouped by the subsystem or pathway that their identifiers have in BiGG, VMH, KEGG or MetaCyc, so a group may be only a fragment of its pathway.

- ATP + Oxaloacetate => ADP + CO2 + Phosphoenolpyruvate in the cytosol. ATP:oxaloacetate carboxy-lyase (transphosphorylating;phosphoenolpyruvate-forming) (EC 4.1.1.49), encoded by G293_RS02620. KEGG R00341.
- ATP + Pyruvate <=> ADP + Phosphoenolpyruvate + H+ in the cytosol. ATP:pyruvate 2-O-phosphotransferase (EC 2.7.1.40), encoded by G293_RS02900. KEGG R00200.
- 2-Phospho-D-glycerate <=> H2O + Phosphoenolpyruvate in the cytosol. 2-phospho-D-glycerate hydro-lyase (phosphoenolpyruvate-forming) (EC 4.2.1.11), encoded by G293_RS01415. KEGG R00658.
- NAD + Phosphate + Glyceraldehyde3-phosphate <=> NADH + H+ + 1,3-Bisphospho-D-glycerate in the cytosol. D-Glyceraldehyde-3-phosphate:NAD+ oxidoreductase(phosphorylating) (EC 1.2.1.12, 1.2.1.59), encoded by G293_RS03145. KEGG R01061.
- ATP + 3-Phosphoglycerate <=> ADP + 1,3-Bisphospho-D-glycerate in the cytosol. ATP:3-phospho-D-glycerate 1-phosphotransferase (EC 2.7.2.3), encoded by G293_RS03150. KEGG R01512.
- Glyceraldehyde3-phosphate <=> Glycerone-phosphate in the cytosol. D-glyceraldehyde-3-phosphate aldose-ketose-isomerase (EC 5.3.1.1), encoded by G293_RS00340. KEGG R01015.
- Acetyl-CoA + Dihydrolipoamide <=> CoA + S-Acetyldihydrolipoamide in the cytosol. acetyl-CoA:enzyme N6-(dihydrolipoyl)lysine S-acetyltransferase (EC 2.3.1.12), encoded by G293_RS01435. KEGG R02569.
- Lipoamide + 2-Hydroxyethyl-ThPP <=> TPP + S-Acetyldihydrolipoamide in the cytosol. 2-(alpha-Hydroxyethyl)thiamine diphosphate:lipoamide (EC 1.2.4.1), encoded by G293_RS01430 and G293_RS01425. KEGG R03270.
- Pyruvate + TPP + H+ => CO2 + 2-Hydroxyethyl-ThPP in the cytosol. pyruvate:thiamin diphosphate acetaldehydetransferase (decarboxylating) (EC 1.2.4.1, 2.2.1.6, 4.1.1.1), encoded by G293_RS01430 and G293_RS01425. KEGG R00014.
- ATP + beta-D-Glucose <=> ADP + H+ + beta-D-Glucose 6-phosphate in the cytosol. ATP:beta-D-glucose 6-phosphotransferase (EC 2.7.1.1, 2.7.1.2), encoded by G293_RS01015. KEGG R01600.
- 2-Phospho-D-glycerate <=> 3-Phosphoglycerate in the cytosol. 2-Phospho-D-glycerate 2,3-phosphomutase (EC 5.4.2.1, 5.4.2.11, 5.4.2.12), encoded by G293_RS01005. KEGG R01518.
- Glucose-1-phosphate <=> D-glucose-6-phosphate in the cytosol. alpha-D-Glucose 1-phosphate 1,6-phosphomutase (EC 5.4.2.2, 5.4.2.5), encoded by G293_RS05205. KEGG R08639.

Genes: G293_RS02620, G293_RS01430, G293_RS01425, G293_RS02900, G293_RS03145, G293_RS00340, G293_RS01435, G293_RS01015, G293_RS03150, G293_RS01005, G293_RS01415, G293_RS05205

Subsystem: Glycolysis / Gluconeogenesis